Organism: Cucumis sativus
Source: PlantRegMap
Method: promoter scan with the factor's binding motif, no further support

Genes with the motif in their promoter (345):
Cucsa.171650, Cucsa.258280, Cucsa.176330, Cucsa.019640, Cucsa.363580, Cucsa.123560, Cucsa.110030, Cucsa.199040, Cucsa.135610, Cucsa.239930, Cucsa.334200, Cucsa.011010, Cucsa.086730, Cucsa.061520, Cucsa.284970, Cucsa.321940, Cucsa.360170, Cucsa.257800, Cucsa.285330, Cucsa.255180, Cucsa.349760, Cucsa.213570, Cucsa.166790, Cucsa.365140, Cucsa.185780,
Cucsa.018040, Cucsa.284560, Cucsa.317370, Cucsa.184550, Cucsa.101260, Cucsa.049940, Cucsa.077510, Cucsa.165520, Cucsa.185750, Cucsa.332440, Cucsa.255320, Cucsa.102350, Cucsa.113360, Cucsa.128520, Cucsa.142450, Cucsa.362060, Cucsa.175800, Cucsa.129570, Cucsa.266180, Cucsa.111420, Cucsa.100830, Cucsa.271310, Cucsa.362660, Cucsa.033140, Cucsa.303640,
Cucsa.142490, Cucsa.342560, Cucsa.220180, Cucsa.340040, Cucsa.113520, Cucsa.144090, Cucsa.059990, Cucsa.023020, Cucsa.156150, Cucsa.199720, Cucsa.128530, Cucsa.273680, Cucsa.386030, Cucsa.131890, Cucsa.058470, Cucsa.341490, Cucsa.316070, Cucsa.090840, Cucsa.170390, Cucsa.311800, Cucsa.308770, Cucsa.047610, Cucsa.120930, Cucsa.002600, Cucsa.043680,
Cucsa.010800, Cucsa.059630, Cucsa.202580, Cucsa.095890, Cucsa.194310, Cucsa.372060, Cucsa.253290, Cucsa.242720, Cucsa.218350, Cucsa.362070, Cucsa.134420, Cucsa.130690, Cucsa.259050, Cucsa.108150, Cucsa.336010, Cucsa.133500, Cucsa.260140, Cucsa.072580, Cucsa.141690, Cucsa.337200, Cucsa.219820, Cucsa.362100, Cucsa.377670, Cucsa.050830, Cucsa.046020,
Cucsa.260100, Cucsa.202520, Cucsa.375260, Cucsa.132170, Cucsa.108710, Cucsa.159600, Cucsa.264770, Cucsa.072710, Cucsa.286210, Cucsa.159590, Cucsa.201340, Cucsa.120030, Cucsa.239710, Cucsa.239160, Cucsa.320330, Cucsa.253170, Cucsa.161170, Cucsa.311680, Cucsa.090360, Cucsa.161500, Cucsa.335540, Cucsa.099180, Cucsa.397920, Cucsa.117190, Cucsa.078590,
Cucsa.388490, Cucsa.308960, Cucsa.124480, Cucsa.151900, Cucsa.261630, Cucsa.273670, Cucsa.012240, Cucsa.126580, Cucsa.096100, Cucsa.110080, Cucsa.273360, Cucsa.339500, Cucsa.304010, Cucsa.200170, Cucsa.360410, Cucsa.098920, Cucsa.112720, Cucsa.177440, Cucsa.339320, Cucsa.067090, Cucsa.046820, Cucsa.191880, Cucsa.332530, Cucsa.286290, Cucsa.091410,
Cucsa.091570, Cucsa.136380, Cucsa.302680, Cucsa.311100, Cucsa.193420, Cucsa.019630, Cucsa.394870, Cucsa.365570, Cucsa.106920, Cucsa.160710, Cucsa.074490, Cucsa.309020, Cucsa.177520, Cucsa.138850, Cucsa.185250, Cucsa.011060, Cucsa.219810, Cucsa.385840, Cucsa.136470, Cucsa.281490, Cucsa.339350, Cucsa.143230, Cucsa.244690, Cucsa.378810, Cucsa.179960,
Cucsa.148600, Cucsa.250360, Cucsa.116930, Cucsa.362020, Cucsa.042170, Cucsa.001380, Cucsa.164320, Cucsa.105500, Cucsa.339810, Cucsa.196480, Cucsa.075740, Cucsa.237150, Cucsa.053390, Cucsa.249010, Cucsa.075840, Cucsa.004660, Cucsa.087950, Cucsa.391830, Cucsa.017790, Cucsa.350810, Cucsa.119630, Cucsa.075960, Cucsa.362240, Cucsa.134330, Cucsa.275750,
Cucsa.394190, Cucsa.041990, Cucsa.155260, Cucsa.202120, Cucsa.065970, Cucsa.078800, Cucsa.272000, Cucsa.158550, Cucsa.332710, Cucsa.162280, Cucsa.285420, Cucsa.009200, Cucsa.181690, Cucsa.077080, Cucsa.049080, Cucsa.310310, Cucsa.377780, Cucsa.338060, Cucsa.058360, Cucsa.199970, Cucsa.319750, Cucsa.136350, Cucsa.031780, Cucsa.159040, Cucsa.349340,
Cucsa.153230, Cucsa.256930, Cucsa.328150, Cucsa.366580, Cucsa.173470, Cucsa.238430, Cucsa.127490, Cucsa.395060, Cucsa.012950, Cucsa.124200, Cucsa.139180, Cucsa.319650, Cucsa.009190, Cucsa.362720, Cucsa.169610, Cucsa.100040, Cucsa.102550, Cucsa.381750, Cucsa.009250, Cucsa.240470, Cucsa.159990, Cucsa.254620, Cucsa.396020, Cucsa.009230, Cucsa.060540,
Cucsa.044260, Cucsa.175820, Cucsa.254690, Cucsa.281620, Cucsa.125460, Cucsa.362090, Cucsa.322910, Cucsa.175840, Cucsa.362040, Cucsa.045080, Cucsa.244660, Cucsa.098890, Cucsa.139030, Cucsa.218240, Cucsa.169490, Cucsa.321930, Cucsa.284300, Cucsa.242130, Cucsa.271730, Cucsa.099420, Cucsa.383380, Cucsa.096020, Cucsa.162420, Cucsa.184340, Cucsa.182060,
Cucsa.210580, Cucsa.084390, Cucsa.126780, Cucsa.095680, Cucsa.342510, Cucsa.011120, Cucsa.339950, Cucsa.274430, Cucsa.086640, Cucsa.078290, Cucsa.357500, Cucsa.101060, Cucsa.074540, Cucsa.310390, Cucsa.138910, Cucsa.054040, Cucsa.180990, Cucsa.256550, Cucsa.340680, Cucsa.174590, Cucsa.157270, Cucsa.054670, Cucsa.309060, Cucsa.368960, Cucsa.240860,
Cucsa.286660, Cucsa.054140, Cucsa.150070, Cucsa.258900, Cucsa.068470, Cucsa.082180, Cucsa.129260, Cucsa.254300, Cucsa.149750, Cucsa.158990, Cucsa.307150, Cucsa.256630, Cucsa.283210, Cucsa.218190, Cucsa.117700, Cucsa.046750, Cucsa.073010, Cucsa.140410, Cucsa.185190, Cucsa.103000, Cucsa.280320, Cucsa.309380, Cucsa.284880, Cucsa.166170, Cucsa.332630,
Cucsa.123970, Cucsa.146850, Cucsa.048920, Cucsa.090860, Cucsa.327640, Cucsa.086090, Cucsa.047860, Cucsa.303140, Cucsa.367070, Cucsa.142840, Cucsa.349870, Cucsa.349080, Cucsa.302070, Cucsa.047540, Cucsa.116960, Cucsa.248930, Cucsa.365390, Cucsa.196960, Cucsa.123520, Cucsa.122670

Regulon: Cucsa.307250 targets
